Pathway: Nucleotide excision repair - Physcomitrium patens (spreading earthmoss)
KEGG pathway ppp03420
Organism: Physcomitrium patens (spreading earthmoss) (Eukaryotes > Plants > other Land plants > Mosses)
Projected from a reference pathway through KEGG orthologs, so not all of it need apply to this organism.
Class: Genetic Information Processing > Replication and repair

Nucleotide excision repair (NER) is a mechanism to recognize and repair bulky DNA damage caused by compounds, environmental carcinogens, and exposure to UV-light. In humans hereditary defects in the NER pathway are linked to at least three diseases: xeroderma pigmentosum (XP), Cockayne syndrome (CS), and trichothiodystrophy (TTD). The repair of damaged DNA involves at least 30 polypeptides within two different sub-pathways of NER known as transcription-coupled repair (TCR-NER) and global genome repair (GGR-NER). TCR refers to the expedited repair of lesions located in the actively transcribed strand of genes by RNA polymerase II (RNAP II). In GGR-NER the first step of damage recognition involves XPC-hHR23B complex together with XPE complex (in prokaryotes, uvrAB complex). The following steps of GGR-NER and TCR-NER are similar.

[Genes]
- 112276692: DNA polymerase I B, chloroplastic/mitochondrial-like isoform X1 [K02335; EC 2.7.7.7]
- 112291775: DNA polymerase I B, chloroplastic/mitochondrial-like isoform X1 [K02335; EC 2.7.7.7]
- 112284365: RING-box protein 1-like [K03868; EC 2.3.2.32]
- 112288983: RING-box protein 1-like isoform X1 [K03868; EC 2.3.2.32]
- 112295784: RING-box protein 1a-like [K03868; EC 2.3.2.32]
- 112280135: cullin-4-like [K10609]
- 112281185: cullin-4-like [K10609]
- 112289963: cullin-4-like [K10609]
- 112286784: DNA damage-binding protein 1-like isoform X1 [K10610]
- 112292408: DNA damage-binding protein 1a-like [K10610]
- 112285391: protein DAMAGED DNA-BINDING 2-like [K10140]
- 112275171: DNA repair protein RAD4-like [K10838]
- 112274407: ubiquitin receptor RAD23c-like [K10839]
- 112274554: ubiquitin receptor RAD23c-like [K10839]
- 112287222: ubiquitin receptor RAD23c-like isoform X1 [K10839]
- 112295221: ubiquitin receptor RAD23b-like [K10839]
- 112275101: DNA excision repair protein ERCC-8-like [K10570]
- 112292331: protein CHROMATIN REMODELING 8-like isoform X1 [K10841]
- 112280405: UV-stimulated scaffold protein A homolog [K23720]
- 112281735: DNA-directed RNA polymerase II subunit 1-like isoform X1 [K03006; EC 2.7.7.6]
- 112291314: DNA-directed RNA polymerase II subunit 1-like [K03006; EC 2.7.7.6]
- 112279095: DNA-directed RNA polymerase II subunit RPB2 [K03010; EC 2.7.7.6]
- 112281644: DNA-directed RNA polymerase II subunit rpb2-like [K03010; EC 2.7.7.6]
- 112292896: DNA-directed RNA polymerase II subunit RPB2-like [K03010; EC 2.7.7.6]
- 112282974: DNA-directed RNA polymerases II, IV and V subunit 3-like [K03011]
- 112282825: DNA-directed RNA polymerases II, IV and V subunit 3-like [K03011]
- 112291047: DNA-directed RNA polymerases II, IV and V subunit 3-like [K03011]
- 112286627: DNA-directed RNA polymerase II subunit 4-like [K03012]
- 112277363: DNA-directed RNA polymerases II and IV subunit 5A-like [K03013]
- 112284074: DNA-directed RNA polymerases II and IV subunit 5A-like [K03013]
- 112287358: DNA-directed RNA polymerases II and IV subunit 5A-like [K03013]
- 112293249: DNA-directed RNA polymerases II, IV and V subunit 6A-like [K03014]
- 112283177: DNA-directed RNA polymerase II subunit RPB7 [K03015]
- 112295820: DNA-directed RNA polymerase II subunit RPB7-like [K03015]
- 112295370: DNA-directed RNA polymerases II and V subunit 8A-like [K03016]
- 112295028: DNA-directed RNA polymerases II, IV and V subunit 9A [K03017]
- 112284346: DNA-directed RNA polymerases I, II, and III subunit RPABC5 [K03007]
- 112276606: DNA-directed RNA polymerases II, IV and V subunit 12 isoform X1 [K03009]
- 112291390: DNA-directed RNA polymerases II, IV and V subunit 11-like isoform X1 [K03008]
- 112295898: DNA-directed RNA polymerases II, IV and V subunit 11-like [K03008]
- 112290062: cyclin-dependent kinase D-2-like isoform X1 [K02202; EC 2.7.11.22, 2.7.11.23]
- 112290977: cyclin-dependent kinase D-1-like [K02202; EC 2.7.11.22, 2.7.11.23]
- 112294932: cyclin-dependent kinase D-2-like [K02202; EC 2.7.11.22, 2.7.11.23]
- 112285242: uncharacterized protein LOC112285242 [K10842]
- 112278265: cyclin-H1-1-like isoform X1 [K06634]
- 112282446: cyclin-H1-1-like [K06634]
- 112283862: general transcription and DNA repair factor IIH helicase subunit XPB1-like [K10843; EC 5.6.2.4]
- 112288023: general transcription and DNA repair factor IIH helicase subunit XPD-like [K10844; EC 5.6.2.3]
- 112292450: general transcription and DNA repair factor IIH subunit TFB5-like [K10845]
- 112277742: general transcription and DNA repair factor IIH subunit TFB1-1-like [K03141]
- 112276815: general transcription factor IIH subunit 2-like isoform X1 [K03142]
- 112273411: general transcription and DNA repair factor IIH subunit TFB4-like isoform X1 [K03143]
- 112279971: general transcription and DNA repair factor IIH subunit TFB2-like [K03144]
- 112288260: DNA repair protein UVH3-like [K10846]
- 112276003: replication protein A 70 kDa DNA-binding subunit A-like [K07466]
- 112273581: replication protein A 70 kDa DNA-binding subunit A-like [K07466]
- 112289227: replication protein A 70 kDa DNA-binding subunit D-like [K07466]
- 112277737: replication protein A 32 kDa subunit A-like [K10739]
- 112278338: replication protein A 14 kDa subunit-like isoform X1 [K10740]
- 112295634: DNA repair endonuclease UVH1-like [K10848; EC 3.1.-.-]
- 112283880: DNA excision repair protein ERCC-1-like [K10849]
- 112283483: DNA polymerase delta catalytic subunit-like isoform X1 [K02327; EC 2.7.7.7]
- 112278234: DNA polymerase delta catalytic subunit-like isoform X1 [K02327; EC 2.7.7.7]
- 112294650: DNA polymerase delta catalytic subunit-like [K02327; EC 2.7.7.7]
- 112279428: DNA polymerase delta small subunit-like isoform X1 [K02328]
- 112278383: uncharacterized protein LOC112278383 [K03504]
- 112280908: DNA polymerase delta subunit 4-like [K03505]
- 112290298: DNA polymerase epsilon catalytic subunit A-like [K02324; EC 2.7.7.7]
- 112293756: DNA polymerase epsilon subunit B-like [K02325; EC 2.7.7.7]
- 112277720: DNA polymerase epsilon subunit 3-like [K02326; EC 2.7.7.7]
- 112290025: proliferating cell nuclear antigen [K04802]
- 112275181: replication factor C subunit 1-like isoform X1 [K10754]
- 112279378: replication factor C subunit 2-like [K10755]
- 112293544: replication factor C subunit 4-like [K10755]
- 112277445: replication factor C subunit 3-like [K10756]
- 112290299: replication factor C subunit 3-like [K10756]
- 112290811: DNA ligase 1-like [K10747; EC 6.5.1.1, 6.5.1.6, 6.5.1.7]

[Related pathways]
- RNA polymerase; Ubiquitin mediated proteolysis
